Selenocysteinyl-tRNA(Sec) biosynthesis in Thermochaetoides thermophila DSM 1495

Class: Aminoacyl-tRNA biosynthesis. Proteins placed by automatic annotation (unreviewed entries).

Other members. Genes: CTHT_0007410 (G0RYP4), CTHT_0028030 (G0S7G2)
